Organism: Zea mays
Source: MapMan bin assignment (PLAZA 5.0)

Canonical component alpha (1):
ct2

Non-canonical component alpha (3):
LOC103640517, LOC100273553, LOC100272751

Component beta (1):
LOC542310

Component gamma (5):
LOC100191839, LOC100277439, LOC100285835, LOC100286366, LOC103647464

MapMan bin: Multi-process regulation > G-protein-dependent signalling > heterotrimeric G-protein complex
Identifier: 27.9.2
Parent bin: Multi-process regulation > G-protein-dependent signalling
Child terms with annotated genes: Multi-process regulation > G-protein-dependent signalling > heterotrimeric G-protein complex > canonical component alpha (GPA) (1); Multi-process regulation > G-protein-dependent signalling > heterotrimeric G-protein complex > non-canonical component alpha (XLG) (3); Multi-process regulation > G-protein-dependent signalling > heterotrimeric G-protein complex > component beta (1); Multi-process regulation > G-protein-dependent signalling > heterotrimeric G-protein complex > component gamma (5)
